Pathway: Pentose phosphate pathway - Corynebacterium aquilae
KEGG pathway caqu00030
Organism: Corynebacterium aquilae (Prokaryotes > Bacteria > Actinomycetota > Corynebacterium)
Projected from a reference pathway through KEGG orthologs, so not all of it need apply to this organism.
Class: Metabolism > Carbohydrate metabolism

[Pentose phosphate pathway, non-oxidative phase, fructose-6P => ribose-5P (module M00007, complete in this genome)]
Step 1: D-Fructose 6-phosphate + D-Glyceraldehyde 3-phosphate <=> D-Erythrose 4-phosphate + D-Xylulose 5-phosphate (R01067, EC 2.2.1.1). Catalysed by transketolase: CAQU_06700.
Step 2: D-Erythrose 4-phosphate + D-Fructose 6-phosphate <=> Sedoheptulose 7-phosphate + D-Glyceraldehyde 3-phosphate. Sedoheptulose 7-phosphate + D-Glyceraldehyde 3-phosphate <=> D-Erythrose 4-phosphate + D-Fructose 6-phosphate (R08575, EC 2.2.1.2). Catalysed by transaldolase: CAQU_06705.
Step 3: Sedoheptulose 7-phosphate + D-Glyceraldehyde 3-phosphate <=> D-Ribose 5-phosphate + D-Xylulose 5-phosphate (R01641, EC 2.2.1.1). Catalysed by transketolase: CAQU_06700.
Step 4: D-Xylulose 5-phosphate <=> D-Ribulose 5-phosphate. D-Ribulose 5-phosphate <=> D-Xylulose 5-phosphate (R01529, EC 5.1.3.1). Catalysed by ribulose-phosphate 3-epimerase: CAQU_06800.
Step 5: D-Ribulose 5-phosphate <=> D-Ribose 5-phosphate. D-Ribose 5-phosphate <=> D-Ribulose 5-phosphate (R01056, EC 5.3.1.6). Catalysed by ribose 5-phosphate isomerase B: CAQU_09525.

[Pentose phosphate pathway (Pentose phosphate cycle) (module M00004, partly present)]
Step 1: beta-D-Glucose 6-phosphate => D-Glucono-1,5-lactone 6-phosphate. beta-D-Glucose 6-phosphate + NADP+ <=> D-Glucono-1,5-lactone 6-phosphate + NADPH + H+ (R02736, EC 1.1.1.363, 1.1.1.49). Catalysed by glucose-6-phosphate 1-dehydrogenase: CAQU_06710. Alternatively: beta-D-Glucose 6-phosphate + NAD+ <=> D-Glucono-1,5-lactone 6-phosphate + NADH + H+ (R10907, EC 1.1.1.363). Catalysed by glucose-6-phosphate 1-dehydrogenase: CAQU_06710.
Step 2: D-Glucono-1,5-lactone 6-phosphate => 6-Phospho-D-gluconate. Reaction R02035. No gene is listed for this step.
Step 3: 6-Phospho-D-gluconate => D-Ribulose 5-phosphate. 6-Phospho-D-gluconate + NADP+ <=> D-Ribulose 5-phosphate + CO2 + NADPH + H+ (R01528, EC 1.1.1.44). Catalysed by 6-phosphogluconate dehydrogenase: CAQU_06160. Alternatively: 6-Phospho-D-gluconate + NAD+ <=> D-Ribulose 5-phosphate + CO2 + NADH + H+ (R10221, EC 1.1.1.343). Catalysed by 6-phosphogluconate dehydrogenase: CAQU_06160.
Step 4: D-Ribulose 5-phosphate <=> D-Xylulose 5-phosphate. Reaction R01529 (CAQU_06800), as in step 4 of module M00007.
Step 5: From the product of step 3: D-Ribulose 5-phosphate <=> D-Ribose 5-phosphate. Reaction R01056 (CAQU_09525), as in step 5 of module M00007.
Step 6: D-Ribose 5-phosphate + D-Xylulose 5-phosphate <=> Sedoheptulose 7-phosphate + D-Glyceraldehyde 3-phosphate. Reaction R01641 (CAQU_06700), as in step 3 of module M00007.
Step 7: Sedoheptulose 7-phosphate + D-Glyceraldehyde 3-phosphate <=> D-Erythrose 4-phosphate + D-Fructose 6-phosphate. Reaction R08575 (CAQU_06705), as in step 2 of module M00007.
Step 8: D-Erythrose 4-phosphate + D-Xylulose 5-phosphate <=> D-Fructose 6-phosphate + D-Glyceraldehyde 3-phosphate. Reaction R01067 (CAQU_06700), as in step 1 of module M00007.
Step 9: D-Fructose 6-phosphate <=> alpha-D-Glucose 6-phosphate. alpha-D-Glucose 6-phosphate <=> D-Fructose 6-phosphate (R13199, EC 5.3.1.9). Catalysed by glucose-6-phosphate isomerase: CAQU_03770.
Step 10: alpha-D-Glucose 6-phosphate <=> beta-D-Glucose 6-phosphate (R02739, EC 5.3.1.9). Catalysed by glucose-6-phosphate isomerase: CAQU_03770.

[Formaldehyde assimilation, ribulose monophosphate pathway (module M00345, partly present)]
Step 1: D-Ribulose 5-phosphate + Formaldehyde <=> D-arabino-Hex-3-ulose 6-phosphate. Reaction R05338. No gene is listed for this step.
Step 2: D-arabino-Hex-3-ulose 6-phosphate <=> D-Fructose 6-phosphate. Reaction R05339. No gene is listed for this step.
Step 3: D-Fructose 6-phosphate => D-Fructose 1,6-bisphosphate. ATP + D-Fructose 6-phosphate <=> ADP + D-Fructose 1,6-bisphosphate (R00756, EC 2.7.1.11). Catalysed by ATP-dependent phosphofructokinase / diphosphate-dependent phosphofructokinase: CAQU_05395.
Step 4: D-Fructose 1,6-bisphosphate <=> D-Glyceraldehyde 3-phosphate. D-Fructose 1,6-bisphosphate <=> Glycerone phosphate + D-Glyceraldehyde 3-phosphate (R01068, EC 4.1.2.13). Catalysed by fructose-bisphosphate aldolase, class II: CAQU_11355, CAQU_11805.

[Further reactions]
* D-Ribose 5-phosphate <=> 5-Phospho-alpha-D-ribose 1-diphosphate. ATP + D-Ribose 5-phosphate <=> AMP + 5-Phospho-alpha-D-ribose 1-diphosphate (R01049, EC 2.7.6.1). Catalysed by ribose-phosphate pyrophosphokinase: CAQU_04275.
* D-Fructose 6-phosphate <=> D-Fructose 1,6-bisphosphate. Diphosphate + D-Fructose 6-phosphate <=> Orthophosphate + D-Fructose 1,6-bisphosphate (R00764, EC 2.7.1.90). Catalysed by ATP-dependent phosphofructokinase / diphosphate-dependent phosphofructokinase: CAQU_05395.
* D-Fructose 1,6-bisphosphate => D-Fructose 6-phosphate. D-Fructose 1,6-bisphosphate + H2O <=> D-Fructose 6-phosphate + Orthophosphate (R00762, EC 3.1.3.11). Catalysed by fructose-1,6-bisphosphatase II: glpX (CAQU_04525).
* alpha-D-Glucose 6-phosphate <=> beta-D-Fructose 6-phosphate (R02740, EC 5.3.1.9). Catalysed by glucose-6-phosphate isomerase: CAQU_03770.
* D-Ribose <=> D-Ribose 5-phosphate. ATP + D-Ribose <=> ADP + D-Ribose 5-phosphate (R01051, EC 2.7.1.15). Catalysed by ribokinase: CAQU_05150.
* alpha-D-Ribose 1-phosphate <=> D-Ribose 5-phosphate (R01057, EC 5.4.2.2). Catalysed by phosphoglucomutase: CAQU_10230.
* 2-Deoxy-D-ribose 5-phosphate <=> D-Glyceraldehyde 3-phosphate. 2-Deoxy-D-ribose 5-phosphate <=> D-Glyceraldehyde 3-phosphate + Acetaldehyde (R01066, EC 4.1.2.4). Catalysed by deoxyribose-phosphate aldolase: CAQU_01110.
* Deoxyribose <=> 2-Deoxy-D-ribose 5-phosphate. 2-Deoxy-D-ribose 5-phosphate + ADP <=> Deoxyribose + ATP (R02750, EC 2.7.1.15). Catalysed by ribokinase: CAQU_05150.

[Modules complete in this genome]
* PRPP biosynthesis, ribose-5P => PRPP (M00005)
* Pentose phosphate pathway, non-oxidative phase, fructose-6P => ribose-5P (M00007)
